UDP-N-acetyl-alpha-D-glucosamine biosynthesis in Calorimonas adulescens

Class: Nucleotide-sugar biosynthesis. Proteins placed by automatic annotation (unreviewed entries).

Sub-pathway: UDP-N-acetyl-alpha-D-glucosamine from N-acetyl-alpha-D-glucosamine 1-phosphate
Step 1 of 1: UDP-N-acetylglucosamine diphosphorylase (EC 2.7.7.23); glucosamine-1-phosphate N-acetyltransferase (EC 2.3.1.157). Genes: glmU (FWJ32_09385, A0A5D8QB76)
  N-acetyl-alpha-D-glucosamine 1-phosphate + UTP + H(+) = UDP-N-acetyl-alpha-D-glucosamine + diphosphate [RHEA:13509]
  alpha-D-glucosamine 1-phosphate + acetyl-CoA = N-acetyl-alpha-D-glucosamine 1-phosphate + CoA + H(+) [RHEA:13725]
